A KEGG organism pathway
Organism: Muriicola soli (Prokaryotes > Bacteria > Bacteroidota > Muriicola)
Genes are placed on KEGG's reference pathway by orthology. The organism may not use every step.

[Reaction sequence 1 (genes listed for only part of it)]
Step 1: UDP-N-acetyl-alpha-D-glucosamine => UDP-3-O-(3-hydroxytetradecanoyl)-N-acetylglucosamine. (3R)-3-Hydroxytetradecanoyl-[acyl-carrier protein] + UDP-N-acetyl-alpha-D-glucosamine <=> Acyl-carrier protein + UDP-3-O-(3-hydroxytetradecanoyl)-N-acetylglucosamine (R04567, EC 2.3.1.129). Catalysed by UDP-N-acetylglucosamine acyltransferase: EQY75_06595.
Step 2: UDP-3-O-(3-hydroxytetradecanoyl)-N-acetylglucosamine => UDP-3-O-(3-hydroxytetradecanoyl)-D-glucosamine. UDP-3-O-(3-hydroxytetradecanoyl)-N-acetylglucosamine + H2O <=> UDP-3-O-(3-hydroxytetradecanoyl)-D-glucosamine + Acetate (R04587, EC 3.5.1.108). Catalysed by UDP-3-O-[3-hydroxymyristoyl] N-acetylglucosamine deacetylase / 3-hydroxyacyl-[acyl-carrier-protein] dehydratase: EQY75_06600.
Step 3: UDP-3-O-(3-hydroxytetradecanoyl)-D-glucosamine => UDP-2,3-bis(3-hydroxytetradecanoyl)glucosamine. UDP-3-O-(3-hydroxytetradecanoyl)-D-glucosamine + (3R)-3-Hydroxytetradecanoyl-[acyl-carrier protein] <=> UDP-2,3-bis(3-hydroxytetradecanoyl)glucosamine + Acyl-carrier protein (R04550, EC 2.3.1.191). Catalysed by UDP-3-O-[3-hydroxymyristoyl] glucosamine N-acyltransferase: lpxD (EQY75_06135), EQY75_06585, lpxD (EQY75_06605).
Step 4: UDP-2,3-bis(3-hydroxytetradecanoyl)glucosamine => Lipid X. UDP-2,3-bis(3-hydroxytetradecanoyl)glucosamine + H2O <=> UMP + Lipid X (R04549, EC 3.6.1.54). Catalysed by UDP-2,3-diacylglucosamine hydrolase: EQY75_12500.
Step 5: UDP-2,3-bis(3-hydroxytetradecanoyl)glucosamine + Lipid X => Lipid A disaccharide. UDP-2,3-bis(3-hydroxytetradecanoyl)glucosamine + Lipid X <=> UDP + Lipid A disaccharide (R04606, EC 2.4.1.182). Catalysed by lipid-A-disaccharide synthase: EQY75_10990.
Step 6: Lipid A disaccharide => 2,3,2'3'-Tetrakis(3-hydroxytetradecanoyl)-D-glucosaminyl-1,6-beta-D-glucosamine 1,4'-bisphosphate. ATP + Lipid A disaccharide <=> ADP + 2,3,2'3'-Tetrakis(3-hydroxytetradecanoyl)-D-glucosaminyl-1,6-beta-D-glucosamine 1,4'-bisphosphate (R04657, EC 2.7.1.130). Catalysed by tetraacyldisaccharide 4'-kinase: lpxK (EQY75_02375).
Step 7: 2,3,2'3'-Tetrakis(3-hydroxytetradecanoyl)-D-glucosaminyl-1,6-beta-D-glucosamine 1,4'-bisphosphate => 3-Deoxy-D-manno-octulosonyl-lipid IV(A). 2,3,2'3'-Tetrakis(3-hydroxytetradecanoyl)-D-glucosaminyl-1,6-beta-D-glucosamine 1,4'-bisphosphate + CMP-3-deoxy-D-manno-octulosonate <=> 3-Deoxy-D-manno-octulosonyl-lipid IV(A) + CMP (R04658, EC 2.4.99.12). Catalysed by 3-deoxy-D-manno-octulosonic-acid transferase: EQY75_01035.
Step 8: 3-Deoxy-D-manno-octulosonyl-lipid IV(A) => KDO2-lipid IVA. 3-Deoxy-D-manno-octulosonyl-lipid IV(A) + CMP-3-deoxy-D-manno-octulosonate <=> KDO2-lipid IVA + CMP (R05074, EC 2.4.99.13). Catalysed by 3-deoxy-D-manno-octulosonic-acid transferase: EQY75_01035.
Step 9: KDO2-lipid IVA => Lauroyl-KDO2-lipid IV(A). Dodecanoyl-[acyl-carrier protein] + KDO2-lipid IVA <=> Lauroyl-KDO2-lipid IV(A) + Acyl-carrier protein (R05146, EC 2.3.1.241). Catalysed by Kdo2-lipid IVA lauroyltransferase/acyltransferase: EQY75_05920.
Step 10: Lauroyl-KDO2-lipid IV(A) => KDO2-lipid A. Reaction R05075. No gene is listed for this step.

[Further reactions]
- 4'-Dephosphorylated 1-PEtN-KDO-lipid A => H. pylori KDO-lipid A. 4'-Dephosphorylated 1-PEtN-KDO-lipid A + H2O <=> H. pylori KDO-lipid A + (R)-3-(Tetradecanoyloxy)hexadecanoic acid (R12204, EC 3.1.1.-). Catalysed by lipid A 3-O-deacylase: EQY75_09805.
- KDO2-lipid A => 3'-O-Deacylated KDO2-lipid A. KDO2-lipid A + H2O <=> 3'-O-Deacylated KDO2-lipid A + (R)-3-(Tetradecanoyloxy)tetradecanoic acid (R12196, EC 3.1.1.-). Catalysed by lipid A 3-O-deacylase: EQY75_09805.
- Octadecanoyl-[acyl-carrier protein] + H. pylori KDO2-lipid IVA <=> Stearoyl-KDO2-lipid IVA + Acyl-carrier protein (R12193, EC 2.3.1.-). Catalysed by Kdo2-lipid IVA lauroyltransferase/acyltransferase: EQY75_05920.
- 3-Deoxy-D-manno-octulosonyl-lipid IV(A) + CMP-3-deoxy-D-manno-octulosonate <=> Di[3-deoxy-D-manno-octulosonyl]-lipid IV(A) + CMP (R06285, EC 2.4.99.13). Catalysed by 3-deoxy-D-manno-octulosonic-acid transferase: EQY75_01035.

This pathway is Lipopolysaccharide biosynthesis - Muriicola soli.
KEGG pathway mur00540
Class: Metabolism > Glycan biosynthesis and metabolism
